Pathway: Biotin metabolism - Providencia heimbachae
KEGG pathway phei00780
Organism: Providencia heimbachae (Prokaryotes > Bacteria > Enterobacteria > Providencia)
Projected from a reference pathway through KEGG orthologs, so not all of it need apply to this organism.
Class: Metabolism > Metabolism of cofactors and vitamins

Biotin (vitamin H or vitamin B7) is the essential cofactor of biotin-dependent carboxylases, such as pyruvate carboxylase and acetyl-CoA carboxylase. Mammals cannot synthesize biotin, while in bacteria, fungi, and plants it is synthesized from pimelate thioester through different pathways. In E. coli and many organisms, pimelate thioester is derived from malonyl-ACP. The pathway starts with the methylation to malonyl-ACP methyl ester, followed by the fatty acid chain elongation cycle to form pimeloyl-ACP methyl ester, which is then demethylated to form pimeloyl-ACP. Pimeloyl-ACP is converted to biotin through the final four steps in the biotin bicyclic ring assembly, which are conserved among biotin-producing organisms. In B. subtilis, biotin is derived from pimeloyl-ACP formed by oxidative cleavage of long-chain acyl-ACPs. Some bacteria synthesize biotin from pimeloyl-CoA derived from pimelate. Biotin is covalently attached to biotin-dependent carboxylase by biotin protein ligase, also known as holocarboxylase synthase in mammals, to form an active holocarboxylase. After degradation of the biotinylated carboxylase into biocytin, it is further degraded by biotinidase to release free biotin, which is recycled in holocarboxylase synthesis. Biotin is catabolized by beta-oxidation of the valeric acid side chain or oxidation of sulfur in the heterocyclic ring.

[Biotin biosynthesis, pimeloyl-ACP/CoA => biotin (module M00123, complete in this genome)]
1. Pimeloyl-[acyl-carrier protein] => 8-Amino-7-oxononanoate. Pimeloyl-[acyl-carrier protein] + L-Alanine <=> 8-Amino-7-oxononanoate + Acyl-carrier protein + CO2 (R10124, EC 2.3.1.47). Catalysed by 8-amino-7-oxononanoate synthase: bioF (NCTC12003_02898).
2. New starting compound: Pimeloyl-CoA => 8-Amino-7-oxononanoate. Pimeloyl-CoA + L-Alanine <=> 8-Amino-7-oxononanoate + CoA + CO2 (R03210, EC 2.3.1.47). Catalysed by 8-amino-7-oxononanoate synthase: bioF.
3. 8-Amino-7-oxononanoate => 7,8-Diaminononanoate. S-Adenosyl-L-methionine + 8-Amino-7-oxononanoate <=> S-Adenosyl-4-methylthio-2-oxobutanoate + 7,8-Diaminononanoate (R03231, EC 2.6.1.62). Catalysed by adenosylmethionine---8-amino-7-oxononanoate aminotransferase: bioA (NCTC12003_02900).
4. 7,8-Diaminononanoate => Dethiobiotin. ATP + 7,8-Diaminononanoate + CO2 <=> ADP + Orthophosphate + Dethiobiotin (R03182, EC 6.3.3.3). Catalysed by dethiobiotin synthetase: bioD1_1 (NCTC12003_01965), bioD1_2 (NCTC12003_02896).
5. Dethiobiotin => Biotin. Dethiobiotin + Sulfur donor + 2 S-Adenosyl-L-methionine + 2 e- + 2 H+ <=> Biotin + 2 L-Methionine + 2 5'-Deoxyadenosine (R01078, EC 2.8.1.6). Catalysed by biotin synthase: bioB (NCTC12003_02899).

[Pimeloyl-ACP biosynthesis, BioC-BioH pathway, malonyl-ACP => pimeloyl-ACP (module M00572, partly present)]
1. Malonyl-[acyl-carrier protein] => Malonyl-[acp] methyl ester. S-Adenosyl-L-methionine + Malonyl-[acyl-carrier protein] <=> S-Adenosyl-L-homocysteine + Malonyl-[acp] methyl ester (R09543, EC 2.1.1.197). Catalysed by malonyl-CoA O-methyltransferase: bioC (NCTC12003_02897).
2. Malonyl-[acp] methyl ester => 3-Ketoglutaryl-[acp] methyl ester. Malonyl-[acp] methyl ester + Malonyl-[acyl-carrier protein] <=> 3-Ketoglutaryl-[acp] methyl ester + CO2 + Acyl-carrier protein (R10115, EC 2.3.1.179, 2.3.1.41). Catalysed by 3-oxoacyl-[acyl-carrier-protein] synthase I: fabB (NCTC12003_01521); 3-oxoacyl-[acyl-carrier-protein] synthase II: fabF_1 (NCTC12003_01666), fabF_2 (NCTC12003_03376).
3. 3-Ketoglutaryl-[acp] methyl ester => 3-Hydroxyglutaryl-[acp] methyl ester. 3-Ketoglutaryl-[acp] methyl ester + NADPH + H+ <=> 3-Hydroxyglutaryl-[acp] methyl ester + NADP+ (R10116, EC 1.1.1.100). Catalysed by 3-oxoacyl-[acyl-carrier protein] reductase: fabG_2 (NCTC12003_01664), fabG_5 (NCTC12003_03373), fabG_3 (NCTC12003_01688).
4. 3-Hydroxyglutaryl-[acp] methyl ester => Enoylglutaryl-[acp] methyl ester. 3-Hydroxyglutaryl-[acp] methyl ester <=> Enoylglutaryl-[acp] methyl ester + H2O (R10117, EC 4.2.1.59). Catalysed by 3-hydroxyacyl-[acyl-carrier-protein] dehydratase: fabZ (NCTC12003_03045).
5. Enoylglutaryl-[acp] methyl ester => Glutaryl-[acp] methyl ester. Reaction R10118. No gene is listed for this step.
6. Glutaryl-[acp] methyl ester => 3-Ketopimeloyl-[acp] methyl ester. Glutaryl-[acp] methyl ester + Malonyl-[acyl-carrier protein] <=> 3-Ketopimeloyl-[acp] methyl ester + CO2 + Acyl-carrier protein (R10119, EC 2.3.1.179, 2.3.1.41). Catalysed by 3-oxoacyl-[acyl-carrier-protein] synthase I: fabB; 3-oxoacyl-[acyl-carrier-protein] synthase II: fabF_1, fabF_2.
7. 3-Ketopimeloyl-[acp] methyl ester => 3-Hydroxypimeloyl-[acp] methyl ester. 3-Ketopimeloyl-[acp] methyl ester + NADPH + H+ <=> 3-Hydroxypimeloyl-[acp] methyl ester + NADP+ (R10120, EC 1.1.1.100). Catalysed by 3-oxoacyl-[acyl-carrier protein] reductase: fabG_2, fabG_5, fabG_3.
8. 3-Hydroxypimeloyl-[acp] methyl ester => Enoylpimeloyl-[acp] methyl ester. 3-Hydroxypimeloyl-[acp] methyl ester <=> Enoylpimeloyl-[acp] methyl ester + H2O (R10121, EC 4.2.1.59). Catalysed by 3-hydroxyacyl-[acyl-carrier-protein] dehydratase: fabZ.
9. Enoylpimeloyl-[acp] methyl ester => Pimeloyl-[acyl-carrier protein] methyl ester. Reaction R10122. No gene is listed for this step.
10. Pimeloyl-[acyl-carrier protein] methyl ester => Pimeloyl-[acyl-carrier protein]. Pimeloyl-[acyl-carrier protein] methyl ester + H2O <=> Pimeloyl-[acyl-carrier protein] + Methanol (R09725, EC 3.1.1.85). Catalysed by pimeloyl-[acyl-carrier protein] methyl ester esterase: bioH (NCTC12003_00273).

[Further reactions]
8-Amino-7-(carboxyamino)nonanoate => Dethiobiotin. 8-Amino-7-(carboxyamino)nonanoate + ATP <=> Dethiobiotin + ADP + Orthophosphate (R12934, EC 6.3.3.3). Catalysed by dethiobiotin synthetase: bioD1_1, bioD1_2.
Biotin => Biotinyl-5'-AMP. ATP + Biotin <=> Diphosphate + Biotinyl-5'-AMP (R01074, EC 6.3.4.15). Catalysed by BirA family transcriptional regulator, biotin operon repressor / biotin---[acetyl-CoA-carboxylase] ligase: birA (NCTC12003_03811).
Biotinyl-5'-AMP => Holo-[carboxylase]. Biotinyl-5'-AMP + Apo-[carboxylase] <=> AMP + Holo-[carboxylase] (R05145, EC 6.3.4.15). Catalysed by BirA family transcriptional regulator, biotin operon repressor / biotin---[acetyl-CoA-carboxylase] ligase: birA.

[Compounds on the reference map, across all species]
L-Lysine; Urea; Biotin; 7,8-Diaminononanoate; Pimeloyl-CoA; 8-Amino-7-oxononanoate; Malonyl-[acyl-carrier protein]; Biotinyl-CoA; Dethiobiotin; Pimelate; Biocytin; Biotinyl-5'-AMP; Holo-[carboxylase]; Malonyl-[acp] methyl ester; Pimeloyl-[acyl-carrier protein]; Pimeloyl-[acyl-carrier protein] methyl ester; 3-Ketoglutaryl-[acp] methyl ester; 3-Hydroxyglutaryl-[acp] methyl ester; Enoylglutaryl-[acp] methyl ester; Glutaryl-[acp] methyl ester; 3-Ketopimeloyl-[acp] methyl ester; 3-Hydroxypimeloyl-[acp] methyl ester; Enoylpimeloyl-[acp] methyl ester; Bisnorbiotin; Tetranorbiotin; Biotin sulfoxide; Biotin sulfone; Long-chain acyl-[acyl-carrier protein]; 8-Amino-7-(carboxyamino)nonanoate

[Modules complete in this genome]
Biotin biosynthesis, pimeloyl-ACP/CoA => biotin (M00123)

[Related pathways]
Fatty acid biosynthesis; Lysine degradation
